EMBL GEMs Parapedobacter luteus DSM 22899: genome-scale metabolic model of Parapedobacter luteus DSM 22899
Built automatically with CarveMe from the RefSeq genome (Machado et al. 2018, PMID 30192979).

The model has 1623 reactions, 1176 metabolites and 709 genes. Metabolites by compartment: cytosol 798, periplasm 210, extracellular space 168.
The model file names no subsystems; reactions are grouped by the subsystem or pathway that their identifiers have in BiGG, VMH, KEGG or MetaCyc, so a group may be only a fragment of its pathway.

Subsystems (reactions, genes):
- Exchange and demand reactions: 166, 0
- Glycerophospholipid metabolism: 115, 17
- Transport, Inner Membrane: 114, 40
- Cofactor and Prosthetic Group Biosynthesis: 112, 106
- Cell Envelope Biosynthesis: 105, 40
- Nucleotide Salvage Pathway: 101, 51
- Alternate Carbon Metabolism: 100, 76
- Transport, Outer Membrane Porin: 82, 7
- Lipopolysaccharide Biosynthesis / Recycling: 52, 21
- Transport: 47, 27
- Membrane Lipid Metabolism: 43, 25
- Transport, extracellular: 36, 31
- Murein Recycling: 28, 15
- Inorganic Ion Transport and Metabolism: 27, 16
- Purine and Pyrimidine Biosynthesis: 23, 21
- Arginine and proline metabolism: 21, 21
- Reactions with no subsystem: 20, 15
- Glycolysis / Gluconeogenesis: 20, 27
- Valine, leucine, and isoleucine metabolism: 19, 17
- Tyrosine, Tryptophan, and Phenylalanine Metabolism: 19, 23
- Methionine Metabolism: 18, 12
- Transport, Outer Membrane: 17, 8
- Lysine metabolism: 16, 9
- Citric Acid Cycle: 14, 14
- Histidine metabolism: 14, 13
- Cysteine Metabolism: 12, 13
- Threonine and Lysine Metabolism: 12, 16
- Pentose phosphate pathway: 12, 14
- Oxidative Phosphorylation: 12, 20
- Amino acids and related molecules: 11, 8
- Pyruvate metabolism: 10, 9
- Vitamins and Cofactor Biosynthesis: 9, 8
- Murein Biosynthesis: 9, 7
- 4 hydroxyphenylacetate catabolism: 8, 6
- Folate Metabolism: 8, 7
- Alanine and Aspartate Metabolism: 8, 11
- Glycine and Serine Metabolism: 8, 11
- Lipids: 7, 7
- Nitrogen metabolism: 7, 4
- Carbohydrates and related molecules: 7, 5
- Glutamate metabolism: 6, 7
- NAD Metabolism: 6, 4
- Galactose metabolism: 5, 2
- Valine, leucine and isoleucine degradation: 5, 3
- Anaplerotic Reactions: 5, 6
- Amino Acid Metabolism: 4, 3
- Sulfur metabolism: 4, 4
- Methylglyoxal Metabolism: 4, 4
- Pyrimidine metabolism: 4, 3
- Central Metabolism: 4, 9
- Xylan Metabolism: 4, 2
- Aromatic Acid Breakdown: 3, 4
- Riboflavin metabolism: 3, 3
- Butanoate metabolism: 3, 3
- Nucleotides and nucleic acids: 3, 5
- Glycine, serine, alanine, and threonine metabolism: 3, 3
- Glyoxylate Metabolism: 3, 2
- Tyrosine metabolism: 2, 2
- Fatty Acid Degradation: 2, 3
- Nucleotide Metabolism: 2, 2
- Purine metabolism: 2, 1
- TCA cycle: 2, 3
- Glycerolipid metabolism: 2, 3
- Redox Metabolism: 2, 2
- Membrane bioenergetics: 2, 1
- Fatty acid activation: 2, 1
- Putative Transporters: 2, 0
- Glyoxylate and dicarboxylate metabolism: 2, 1
- Glutathione metabolism: 2, 2
- Terpenoid backbone biosynthesis: 2, 2
- Fatty acid synthesis: 2, 2
- Starch and sucrose metabolism: 2, 3
- Sugar Metabolism: 2, 1
- Biomass and maintenance functions: 2, 3
- Gluconeogenesis: 2, 1
- Phenylalanine metabolism: 2, 0
- Respiration: 2, 2
- Pentose and glucuronate interconversions: 2, 1
- Urea cycle and metabolism of amino groups: 1, 1
- Aminosugars metabolism: 1, 0
- Propanoate metabolism: 1, 1
- Pyruvate Met: 1, 1
- Nucleotides: 1, 1
- Coenzymes and prosthetic groups: 1, 1
- IMP Biosynthesis: 1, 2
- Stickland Reaction: 1, 1
- Ubiquinone Biosynthesis: 1, 1
- Starch metabolism: 1, 1
- Phenylalanine, tyrosine and tryptophan biosynthesis: 1, 2
- Cellulose Metabolism: 1, 0
- Transport, ABC system: 1, 0
- Alternate Carbon and Nitrogen source, Amines and Polyamines Metabolism: 1, 1
- Lysine biosynthesis: 1, 1
- UTP/CTP de novo Synthesis: 1, 1
- Fatty Acid Metabolism: 1, 0
- Energy Metabolism: 1, 0
- Iron uptake and metabolism: 1, 0
- Glycolysis: 1, 2
- Membrane Metabolism: 1, 0
- Glycogen Metabolism: 1, 1
- Other Amino Acid Metabolism: 1, 1
- Fatty acid elongation: 1, 2
- Channel-type facilitator: 1, 6
- Respiratory chain: 1, 1
- Laminarine Metabolism: 1, 1
- Nicotinate and nicotinamide metabolism: 1, 1
- Other: 1, 0
- Nitrite metabolism: 1, 1
- Folate biosynthesis: 1, 1
- Vitamin B6 metabolism: 1, 1
- Pyridoxine Metabolism: 1, 1
- Raffinose Metabolism: 1, 1
- Alternate Carbon source: 1, 0
- Fructose and mannose metabolism: 1, 1
- Glycogen and sucrose metabolism: 1, 0
- Oxidoreduction of electron transfer metabolites: 1, 1
- SUC transport: 1, 0
- Lipopolysaccharide biosynthesis: 1, 1
- Cofactor and Prosthetic Group Metabolism: 1, 2
- Thiamine metabolism: 1, 1
- Tryptophan metabolism: 1, 1

Biomass reaction Biomass reaction: 0.000215957 10-Formyltetrahydrofolate + 0.497466 L-Alanine + 0.000215957 S-Adenosyl-L-methionine + 0.286451 L-Arginine + 0.233442 L-Asparagine + 0.233442 L-Aspartate + 52.4155 ATP + 0.00504062 Calcium + 0.00504062 Chloride + 0.000557809 Coenzyme A + 9.68419e-05 Co2+ + 0.129292 CTP + 0.000686609 Cu2+ + 0.0886878 L-Cysteine + 0.0253397 DATP + 0.0261638 DCTP + 0.0261638 DGTP + 0.0253397 DTTP + 0.000215957 Flavin adenine dinucleotide oxidized + 0.00650293 Fe2+ + 0.00756142 Fe3+ + 0.254849 L-Glutamine + 0.254849 L-Glutamate + 0.59329 Glycine + 0.208303 GTP + 47.0666 H2O + 0.0917461 L-Histidine + 0.281354 L-Isoleucine + 0.189029 Potassium + 0.436303 L-Leucine + 0.332324 L-Lysine + 0.148832 L-Methionine + 0.00840103 Magnesium + 0.000215957 5,10-Methylenetetrahydrofolate + 0.000669178 Mn2+ + 9.68419e-05 Menaquinol 8 + 0.00177318 Nicotinamide adenine dinucleotide + 0.000432883 Nicotinamide adenine dinucleotide phosphate + 0.179414 L-Phenylalanine + 0.214074 L-Proline + 0.000215957 Pyridoxal 5'-phosphate + 0.000215957 Riboflavin + 0.208977 L-Serine + 0.004201 Sulfate + 0.000215957 5,6,7,8-Tetrahydrofolate + 0.000215957 Thiamine diphosphate + 0.245675 L-Threonine + 0.0550478 L-Tryptophan + 0.133541 L-Tyrosine + 0.0968419 Undecaprenyl-diphospho-N-acetylmuramoyl-(N-acetylglucosamine)-L-ala-D-glu-meso-2,6-diaminopimeloyl-D-ala-D-ala + 0.139553 UTP + 0.409798 L-Valine + 0.000330231 Zinc => 52.2462 ADP + 52.2462 H+ + 52.242 Phosphate + 0.749462 Diphosphate